Fatty acids biosynthesis in Bacterioplanes sanyensis NV9

Genome GCF_002237535.1 (Gammaproteobacteria); 15 of 15 orthologous groups present.

- AccA, Acetyl-CoA carboxylase alpha subunit (COG0825; EC 6.4.1.2): CHH28_RS15750 (WP_094061211.1, 1631 aa)
  hydrogencarbonate + acetyl-CoA + ATP = malonyl-CoA + ADP + phosphate + H(+)
- AccB, Biotin carboxyl carrier protein (COG0511): CHH28_RS06670 (WP_094059579.1, 601 aa), CHH28_RS12535 (WP_094060629.1, 591 aa), CHH28_RS15175 (WP_094061104.1, 556 aa)
- AccC, Biotin carboxylase (COG0439; EC 6.3.4.14): CHH28_RS06665 (WP_094059578.1, 479 aa)
  N(6)-biotinyl-L-lysyl-[protein] + hydrogencarbonate + ATP = N(6)-carboxybiotinyl-L-lysyl-[protein] + ADP + phosphate + H(+)
- AccD, Acetyl-CoA carboxylase beta subunit (COG0777; EC 6.4.1.2): CHH28_RS15750 (WP_094061211.1, 1631 aa)
  hydrogencarbonate + acetyl-CoA + ATP = malonyl-CoA + ADP + phosphate + H(+)
- FabD, Malonyl CoA-acyl carrier protein transacylase (COG0331; EC 2.3.1.39): CHH28_RS14885 (WP_094061053.1, 313 aa)
  holo-[ACP] + malonyl-CoA = malonyl-[ACP] + CoA
- FabH, 3-oxoacyl-[acyl-carrier-protein] synthase III (COG0332; EC 2.3.1.41;EC 2.3.1.180): CHH28_RS00510 (WP_094058475.1, 372 aa)
  a fatty acyl-[ACP] + malonyl-[ACP] + H(+) = a 3-oxoacyl-[ACP] + holo-[ACP] + CO2; malonyl-[ACP] + acetyl-CoA + H(+) = 3-oxobutanoyl-[ACP] + CO2 + CoA
- FabG, 3-oxoacyl-[acyl-carrier-protein] reductase (COG1028; EC 1.1.1.100): CHH28_RS02370 (WP_094058802.1, 271 aa), CHH28_RS05005 (WP_094059278.1, 256 aa), CHH28_RS07315 (WP_094059686.1, 246 aa), CHH28_RS08895 (WP_094059977.1, 227 aa), CHH28_RS09860 (WP_094060152.1, 252 aa), CHH28_RS10520 (WP_094060270.1, 254 aa), CHH28_RS14755 (WP_094061030.1, 248 aa), CHH28_RS14880 (WP_094061052.1, 246 aa), CHH28_RS16595 (WP_094061364.1, 472 aa), CHH28_RS17080 (WP_094061455.1, 243 aa), CHH28_RS17285 (WP_233243647.1, 248 aa), CHH28_RS17685 (WP_094061565.1, 250 aa)
  a (3R)-hydroxyacyl-[ACP] + NADP(+) = a 3-oxoacyl-[ACP] + NADPH + H(+)
- FabA, 3-hydroxymyristoyl/3-hydroxydecanoyl-[acyl carrier protein] dehydratase (COG0764; EC 4.2.1.59): CHH28_RS00515 (WP_094058476.1, 171 aa), CHH28_RS11500 (WP_094062066.1, 152 aa)
  a (3R)-hydroxyacyl-[ACP] = a (2E)-enoyl-[ACP] + H2O
- FabI, Enoyl-[acyl-carrier-protein] reductase (COG0623; EC 1.3.1.9): CHH28_RS13960 (WP_094060887.1, 264 aa)
  a 2,3-saturated acyl-[ACP] + NAD(+) = a (2E)-enoyl-[ACP] + NADH + H(+)
- FabB, 3-oxoacyl-[acyl-carrier-protein] synthase (COG0304; EC 2.3.1.41): CHH28_RS12855 (WP_094060686.1, 570 aa), CHH28_RS14870 (WP_094062098.1, 413 aa), CHH28_RS15745 (WP_094061210.1, 405 aa)
  a fatty acyl-[ACP] + malonyl-[ACP] + H(+) = a 3-oxoacyl-[ACP] + holo-[ACP] + CO2
- PaaJ, Acetyl-CoA acetyltransferase (COG0183; EC 2.3.1.9): CHH28_RS02350 (WP_094058799.1, 392 aa), CHH28_RS07750 (WP_094062016.1, 395 aa), CHH28_RS09875 (WP_094060155.1, 401 aa), CHH28_RS10510 (WP_094060268.1, 393 aa), CHH28_RS16090 (WP_094061274.1, 391 aa), CHH28_RS16590 (WP_094061363.1, 432 aa)
  2 acetyl-CoA = acetoacetyl-CoA + CoA
- FadB, 3-hydroxyacyl-CoA dehydrogenase (COG1250; EC 1.1.1.35): CHH28_RS16095 (WP_094061275.1, 715 aa), CHH28_RS20375 (WP_094060156.1, 720 aa)
  a (3S)-3-hydroxyacyl-CoA + NAD(+) = a 3-oxoacyl-CoA + NADH + H(+)
- CaiD, Enoyl-CoA hydratase/carnithine racemase (COG1024; EC 4.2.1.17;EC 4.2.1.149): CHH28_RS00880 (WP_094058541.1, 244 aa), CHH28_RS03925 (WP_094059082.1, 280 aa), CHH28_RS04140 (WP_157729770.1, 263 aa), CHH28_RS04160 (WP_094059122.1, 276 aa), CHH28_RS11075 (WP_094060367.1, 378 aa), CHH28_RS11330 (WP_094060413.1, 260 aa), CHH28_RS11585 (WP_094060459.1, 251 aa), CHH28_RS16095 (WP_094061275.1, 715 aa), CHH28_RS19240 (WP_094061833.1, 269 aa), CHH28_RS20375 (WP_094060156.1, 720 aa)
  (1) a 4-saturated-(3S)-3-hydroxyacyl-CoA = a (3E)-enoyl-CoA + H2O. (2) a (3S)-3-hydroxyacyl-CoA = a (2E)-enoyl-CoA + H2O; (R)-carnitinyl-CoA = crotonobetainyl-CoA + H2O
- CaiA, Acyl-CoA dehydrogenase (COG1960; EC 1.3.99.-): CHH28_RS02080 (WP_094058752.1, 575 aa), CHH28_RS02680 (WP_094058855.1, 563 aa), CHH28_RS02880 (WP_199243992.1, 619 aa), CHH28_RS04170 (WP_094059124.1, 385 aa), CHH28_RS05025 (WP_094059281.1, 407 aa), CHH28_RS06775 (WP_094059594.1, 601 aa), CHH28_RS07825 (WP_094059779.1, 601 aa), CHH28_RS07830 (WP_094059780.1, 596 aa), CHH28_RS08290 (WP_094059866.1, 589 aa), CHH28_RS09870 (WP_094060154.1, 378 aa), CHH28_RS10280 (WP_199243884.1, 833 aa), CHH28_RS10515 (WP_094060269.1, 388 aa), CHH28_RS11335 (WP_094060414.1, 590 aa), CHH28_RS11965 (WP_199243896.1, 406 aa), CHH28_RS11970 (WP_094060527.1, 434 aa)
- AcpP, Acyl carrier protein (COG0236): CHH28_RS14875 (WP_094061051.1, 77 aa)
